Hydrogen sulfide biosynthesis in Paulinella micropora

Class: Sulfur metabolism. Proteins placed by automatic annotation (unreviewed entries).

Sub-pathway: sulfite from sulfate
Step 2 of 3: adenylyl-sulfate kinase (EC 2.7.1.25). Genes: cysC (PMYN1_Chma284, A0A1L5YBM7)
  adenosine 5'-phosphosulfate + ATP = 3'-phosphoadenylyl sulfate + ADP + H(+) [RHEA:24152]
